Ommochrome biosynthesis in Anopheles farauti

Class: Pigment biosynthesis. Proteins placed by automatic annotation (unreviewed entries).

Member: tryptophan 2,3-dioxygenase (EC 1.13.11.11). Genes: AFAF008197 (A0A182QDX5)
  L-tryptophan + O2 = N-formyl-L-kynurenine [RHEA:24536]
